# Virion - Flavivirus and Alphavirus - Betta splendens (Siamese fighting fish)
KEGG pathway bspl03264
Organism: Betta splendens (Siamese fighting fish) (Eukaryotes > Animals > Fishes > other Teleostei)
Derived from the reference map by orthology, which does not show that the pathway is active here.
Class: Genetic Information Processing > Information processing in viruses

Genes
- tyro3 (114847982): tyrosine-protein kinase receptor TYRO3 isoform X1 [K05116; EC 2.7.10.1]
- phb1 (114861039): prohibitin [K17080]
